A KEGG organism pathway
Organism: Citrus x clementina (clementine) (Eukaryotes > Plants > Eudicots > Rue family)
Derived from the reference map by orthology, which does not show that the pathway is active here.

## Reaction sequence 1
(1) Oxaloacetate + Acetyl-CoA <=> Citrate. Citrate + CoA <=> Acetyl-CoA + H2O + Oxaloacetate (R00351, EC 2.3.3.1). Catalysed by citrate synthase: CICLE_v10031423mg, CICLE_v10014944mg.
(2) Citrate <=> Isocitrate. Citrate <=> cis-Aconitate + H2O (R01325, EC 4.2.1.3). Catalysed by aconitate hydratase: CICLE_v10014140mg, CICLE_v10024840mg, CICLE_v10007338mg. Then: Isocitrate <=> cis-Aconitate + H2O (R01900, EC 4.2.1.3). Catalysed by aconitate hydratase: CICLE_v10014140mg, CICLE_v10024840mg, CICLE_v10007338mg. Alternatively: Citrate <=> Isocitrate (R01324, EC 4.2.1.3). Catalysed by aconitate hydratase: CICLE_v10014140mg, CICLE_v10024840mg, CICLE_v10007338mg.
(3) Isocitrate => 2-Oxoglutarate. Isocitrate + NADP+ <=> Oxalosuccinate + NADPH + H+ (R01899, EC 1.1.1.42). Catalysed by isocitrate dehydrogenase: CICLE_v100148161m, CICLE_v10001314mg, CICLE_v10005058mg. Then: Oxalosuccinate <=> 2-Oxoglutarate + CO2 (R00268, EC 1.1.1.42). Catalysed by isocitrate dehydrogenase: CICLE_v100148161m, CICLE_v10001314mg, CICLE_v10005058mg. Alternatively: Isocitrate + NADP+ <=> 2-Oxoglutarate + CO2 + NADPH + H+ (R00267, EC 1.1.1.42). Catalysed by isocitrate dehydrogenase: CICLE_v100148161m, CICLE_v10001314mg, CICLE_v10005058mg. Alternatively: Isocitrate + NAD+ <=> 2-Oxoglutarate + CO2 + NADH + H+ (R00709, EC 1.1.1.41). Catalysed by isocitrate dehydrogenase (NAD+): CICLE_v10011936mg, CICLE_v10025889mg, CICLE_v10028714mg.

## Reaction sequence 2
(1) Pyruvate + Thiamin diphosphate => 2-(alpha-Hydroxyethyl)thiamine diphosphate. Pyruvate + Thiamin diphosphate <=> 2-(alpha-Hydroxyethyl)thiamine diphosphate + CO2 (R00014, EC 1.2.4.1). Catalysed by pyruvate dehydrogenase E1 component subunit alpha: CICLE_v10031744mg, CICLE_v10020210mg; pyruvate dehydrogenase E1 component subunit beta: CICLE_v10015440mg, CICLE_v10031662mg.
(2) 2-(alpha-Hydroxyethyl)thiamine diphosphate + Enzyme N6-(lipoyl)lysine <=> [Dihydrolipoyllysine-residue acetyltransferase] S-acetyldihydrolipoyllysine + Thiamin diphosphate (R03270, EC 1.2.4.1). Catalysed by pyruvate dehydrogenase E1 component subunit alpha: CICLE_v10031744mg, CICLE_v10020210mg; pyruvate dehydrogenase E1 component subunit beta: CICLE_v10015440mg, CICLE_v10031662mg.
(3) [Dihydrolipoyllysine-residue acetyltransferase] S-acetyldihydrolipoyllysine <=> Acetyl-CoA + Enzyme N6-(dihydrolipoyl)lysine. Acetyl-CoA + Enzyme N6-(dihydrolipoyl)lysine <=> CoA + [Dihydrolipoyllysine-residue acetyltransferase] S-acetyldihydrolipoyllysine (R02569, EC 2.3.1.12). Catalysed by pyruvate dehydrogenase E2 component (dihydrolipoyllysine-residue acetyltransferase): CICLE_v10030940mg, CICLE_v100337541m, CICLE_v10001084mg, CICLE_v10025308mg, CICLE_v10031397mg.
* Alternative to steps 1-3: Pyruvate => Acetyl-CoA. Pyruvate + CoA + NAD+ <=> Acetyl-CoA + CO2 + NADH + H+ (R00209, EC 1.2.1.104). Catalysed by pyruvate dehydrogenase E1 component subunit alpha: CICLE_v10031744mg, CICLE_v10020210mg; pyruvate dehydrogenase E1 component subunit beta: CICLE_v10015440mg, CICLE_v10031662mg; dihydrolipoyl dehydrogenase: CICLE_v10004547mg, CICLE_v10004793mg; pyruvate dehydrogenase E2 component (dihydrolipoyllysine-residue acetyltransferase): CICLE_v10030940mg, CICLE_v100337541m, CICLE_v10001084mg, CICLE_v10025308mg, CICLE_v10031397mg.
(4) Enzyme N6-(dihydrolipoyl)lysine <=> Enzyme N6-(lipoyl)lysine. Enzyme N6-(dihydrolipoyl)lysine + NAD+ <=> Enzyme N6-(lipoyl)lysine + NADH + H+ (R07618, EC 1.8.1.4). Catalysed by dihydrolipoyl dehydrogenase: CICLE_v10004547mg, CICLE_v10004793mg.

## Reaction sequence 3
(1) Acetyl-CoA + Oxaloacetate <=> Citrate. Reaction R00351 (CICLE_v10031423mg, CICLE_v10014944mg), as in step 1 of reaction sequence 1.
(2) Citrate <=> Isocitrate. Reaction R01325 (CICLE_v10014140mg, CICLE_v10024840mg, CICLE_v10007338mg), as in step 2 of reaction sequence 1. Then: Reaction R01900 (CICLE_v10014140mg, CICLE_v10024840mg, CICLE_v10007338mg), as in step 2 of reaction sequence 1. Alternatively: Reaction R01324 (CICLE_v10014140mg, CICLE_v10024840mg, CICLE_v10007338mg), as in step 2 of reaction sequence 1.
(3) Isocitrate => 2-Oxoglutarate. Reaction R01899 (CICLE_v100148161m, CICLE_v10001314mg, CICLE_v10005058mg), as in step 3 of reaction sequence 1. Then: Reaction R00268 (CICLE_v100148161m, CICLE_v10001314mg, CICLE_v10005058mg), as in step 3 of reaction sequence 1. Alternatively: Reaction R00267 (CICLE_v100148161m, CICLE_v10001314mg, CICLE_v10005058mg), as in step 3 of reaction sequence 1. Alternatively: Reaction R00709 (CICLE_v10011936mg, CICLE_v10025889mg, CICLE_v10028714mg), as in step 3 of reaction sequence 1.
(4) 2-Oxoglutarate + Enzyme N6-(lipoyl)lysine => [Dihydrolipoyllysine-residue succinyltransferase] S-succinyldihydrolipoyllysine. 2-Oxoglutarate + Thiamin diphosphate <=> 3-Carboxy-1-hydroxypropyl-ThPP + CO2 (R00621, EC 1.2.4.2). Catalysed by 2-oxoglutarate dehydrogenase E1 component: CICLE_v10030605mg, CICLE_v10018656mg. Then: 3-Carboxy-1-hydroxypropyl-ThPP + Enzyme N6-(lipoyl)lysine <=> [Dihydrolipoyllysine-residue succinyltransferase] S-succinyldihydrolipoyllysine + Thiamin diphosphate (R03316, EC 1.2.4.2). Catalysed by 2-oxoglutarate dehydrogenase E1 component: CICLE_v10030605mg, CICLE_v10018656mg. Alternatively: 2-Oxoglutarate + Enzyme N6-(lipoyl)lysine <=> [Dihydrolipoyllysine-residue succinyltransferase] S-succinyldihydrolipoyllysine + CO2 (R01700, EC 1.2.4.2). Catalysed by 2-oxoglutarate dehydrogenase E1 component: CICLE_v10030605mg, CICLE_v10018656mg.
(5) [Dihydrolipoyllysine-residue succinyltransferase] S-succinyldihydrolipoyllysine <=> Succinyl-CoA + Enzyme N6-(dihydrolipoyl)lysine. Succinyl-CoA + Enzyme N6-(dihydrolipoyl)lysine <=> CoA + [Dihydrolipoyllysine-residue succinyltransferase] S-succinyldihydrolipoyllysine (R02570, EC 2.3.1.61). Catalysed by 2-oxoglutarate dehydrogenase E2 component (dihydrolipoamide succinyltransferase): CICLE_v10008189mg, CICLE_v10017966mg.
(6) Enzyme N6-(dihydrolipoyl)lysine <=> Enzyme N6-(lipoyl)lysine. Reaction R07618 (CICLE_v10004547mg, CICLE_v10004793mg), as in step 4 of reaction sequence 2.
(7) Succinyl-CoA <=> Succinate. GTP + Succinate + CoA <=> GDP + Orthophosphate + Succinyl-CoA (R00432, EC 6.2.1.4). Catalysed by succinyl-CoA synthetase alpha subunit: CICLE_v10020931mg, CICLE_v10032075mg; succinyl-CoA synthetase beta subunit: CICLE_v10020300mg. Alternatively: ITP + Succinate + CoA <=> IDP + Orthophosphate + Succinyl-CoA (R00727, EC 6.2.1.4). Catalysed by succinyl-CoA synthetase alpha subunit: CICLE_v10020931mg, CICLE_v10032075mg; succinyl-CoA synthetase beta subunit: CICLE_v10020300mg.
(8) Succinate <=> Fumarate. Quinone + Succinate <=> Hydroquinone + Fumarate (R02164, EC 1.3.5.1). Catalysed by succinate dehydrogenase (ubiquinone) flavoprotein subunit: CICLE_v10025149mg; succinate dehydrogenase (ubiquinone) iron-sulfur subunit: CICLE_v10016181mg, CICLE_v10027338mg.
(9) Fumarate <=> (S)-Malate. (S)-Malate <=> Fumarate + H2O (R01082, EC 4.2.1.2). Catalysed by fumarate hydratase, class II: CICLE_v10019838mg.
(10) (S)-Malate <=> Oxaloacetate. (S)-Malate + NAD+ <=> Oxaloacetate + NADH + H+ (R00342, EC 1.1.1.37). Catalysed by malate dehydrogenase: CICLE_v10005394mg, CICLE_v10021075mg; malate dehydrogenase: CICLE_v10008562mg, CICLE_v10028730mg, CICLE_v10025945mg, CICLE_v10016114mg, CICLE_v10020378mg.

## Further reactions
* Acetyl-CoA + Oxaloacetate <=> Citrate. ATP + Citrate + CoA <=> ADP + Orthophosphate + Acetyl-CoA + Oxaloacetate (R00352, EC 2.3.3.8). Catalysed by ATP citrate (pro-S)-lyase: CICLE_v10004572mg, CICLE_v10031633mg, CICLE_v10013702mg.
* Oxaloacetate => Phosphoenolpyruvate. ATP + Oxaloacetate <=> ADP + Phosphoenolpyruvate + CO2 (R00341, EC 4.1.1.49). Catalysed by phosphoenolpyruvate carboxykinase (ATP): CICLE_v10000510mg, CICLE_v10025088mg.

## Compounds on the reference map, across all species
Pyruvate; Acetyl-CoA; 2-Oxoglutarate; Oxaloacetate; Succinate; Thiamin diphosphate; Phosphoenolpyruvate; Succinyl-CoA; Fumarate; (S)-Malate; Citrate; Isocitrate; cis-Aconitate; 2-(alpha-Hydroxyethyl)thiamine diphosphate; Oxalosuccinate; 3-Carboxy-1-hydroxypropyl-ThPP; Enzyme N6-(lipoyl)lysine; Enzyme N6-(dihydrolipoyl)lysine; [Dihydrolipoyllysine-residue succinyltransferase] S-succinyldihydrolipoyllysine; [Dihydrolipoyllysine-residue acetyltransferase] S-acetyldihydrolipoyllysine

Name of this pathway: Citrate cycle (TCA cycle) - Citrus x clementina (clementine)
KEGG pathway cic00020
Class: Metabolism > Carbohydrate metabolism

The citrate cycle (TCA cycle, Krebs cycle) is an important aerobic pathway for the final steps of the oxidation of carbohydrates and fatty acids. The cycle starts with acetyl-CoA, the activated form of acetate, derived from glycolysis and pyruvate oxidation for carbohydrates and from beta oxidation of fatty acids. The two-carbon acetyl group in acetyl-CoA is transferred to the four-carbon compound of oxaloacetate to form the six-carbon compound of citrate. In a series of reactions two carbons in citrate are oxidized to CO2 and the reaction pathway supplies NADH for use in the oxidative phosphorylation and other metabolic processes. The pathway also supplies important precursor metabolites including 2-oxoglutarate. At the end of the cycle the remaining four-carbon part is transformed back to oxaloacetate. According to the genome sequence data, many organisms seem to lack genes for the full cycle, but contain genes for specific segments.

## Modules complete in this genome
* Citrate cycle, first carbon oxidation, oxaloacetate => 2-oxoglutarate (M00010)
* Gluconeogenesis, oxaloacetate => fructose-6P (M00003)
* Pyruvate oxidation, pyruvate => acetyl-CoA (M00307)

## Related pathways
* Glycolysis / Gluconeogenesis; Ascorbate and aldarate metabolism; Fatty acid biosynthesis; Fatty acid elongation; Fatty acid degradation; Oxidative phosphorylation; Arginine biosynthesis; Alanine, aspartate and glutamate metabolism; Valine, leucine and isoleucine degradation; Tyrosine metabolism; D-Amino acid metabolism; Glyoxylate and dicarboxylate metabolism
